Organism: Setaria italica
Source: PlantRegMap
Method: promoter motif matches that lie in conserved elements or pass the FunTFBS conservation filter

Targets with a functional binding site (FunTFBS) (8):
Seita.1G094400, Seita.2G171000, Seita.5G464000, Seita.2G126800, Seita.6G080800, Seita.7G107700, Seita.2G090000, Seita.9G167900

Targets with a motif in a conserved element (40):
Seita.2G437500 Seita.3G016800 Seita.9G016700 Seita.3G016700 Seita.1G342900 Seita.3G171900 Seita.5G095100 Seita.7G029300 Seita.7G154800 Seita.8G069700 Seita.5G279700 Seita.5G129600 Seita.5G375500 Seita.5G365300 Seita.1G142500 Seita.8G056700 Seita.2G288100 Seita.9G470600 Seita.8G114500 Seita.9G318800 Seita.2G082100 Seita.9G045600 Seita.9G191100 Seita.5G364600 Seita.4G250700
Seita.1G347500 Seita.9G213800 Seita.4G253200 Seita.3G353200 Seita.5G399900 Seita.9G090200 Seita.3G045400 Seita.3G015000 Seita.2G060900 Seita.5G048900 Seita.5G395800 Seita.6G198100 Seita.6G150600 Seita.3G023100 Seita.2G127000

Regulon: Seita.3G028100 targets
